Terpenoid backbone biosynthesis in Pediculus humanus subsp. corporis
Subsystem of Path2Models BMID000000141466, a genome-scale metabolic model of Pediculus humanus subsp. corporis. It holds 16 reactions and 19 genes.
The model assigns no subsystems; reactions are grouped by the KEGG pathway of their KEGG reaction, so a group may be only a fragment of its pathway. Arrows are two-way because the pipeline did not curate directions.

1. acetyl-CoA:acetoacetyl-CoA C-acetyltransferase (thioester-hydrolysing, carboxymethyl-forming) (MNXR2982_i), EC 2.3.3.10, 4.1.3.5
   H(+) + CoA + (3S)-3-hydroxy-3-methylglutaryl-CoA(5-) ⇌ acetoacetyl-CoA(4-) + H2O + acetyl-CoA(4-)  (intracellular)
   Genes: Phum_PHUM544670

2. Acetyl-CoA:acetyl-CoA C-acetyltransferase (MNXR341_i), EC 2.3.1.16, 2.3.1.9
   CoA + acetoacetyl-CoA(4-) ⇌ 2 acetyl-CoA(4-)  (intracellular)
   Genes: Phum_PHUM080110 or Phum_PHUM491240

3. (R)-Mevalonate:NADP+ oxidoreductase (CoA acylating) (MNXR2981_i), EC 1.1.1.34
   2 H(+) + (3S)-3-hydroxy-3-methylglutaryl-CoA(5-) + 2 NADPH ⇌ CoA + (R)-mevalonate + 2 NADP(+)  (intracellular)
   Genes: Phum_PHUM388720

4. ATP:(R)-mevalonate 5-phosphotransferase (MNXR3507_i), EC 2.7.1.36
   H(+) + (R)-5-phosphonatomevalonate(3-) + ADP ⇌ ATP + (R)-mevalonate  (intracellular)
   Genes: Phum_PHUM448520

5. Isopentenyl-diphosphate delta3-delta2-isomerase (MNXR55657_i), EC 5.3.3.2
   Dimethylallyl diphosphate ⇌ Isopentenyl diphosphate  (intracellular)
   Genes: Phum_PHUM459520

6. ATP:(R)-5-diphosphomevalonate carboxy-lyase (adding ATP; isopentenyl-diphosphate-forming) (MNXR55296_i), EC 4.1.1.33
   H(+) + CO(2) + ADP + Isopentenyl diphosphate + phosphate ⇌ ATP + (R)-Mevalonate-5-diphosphate  (intracellular)
   Genes: Phum_PHUM582500

7. ATP:(R)-5-phosphomevalonate phosphotransferase (MNXR55839_i), EC 2.7.4.2
   (R)-Mevalonate-5-diphosphate + ADP ⇌ H(+) + ATP + (R)-5-phosphonatomevalonate(3-)  (intracellular)
   Genes: Phum_PHUM349800

8. GPPSYN-RXN (MNXR55238_i), EC 2.5.1.1, 2.5.1.10, 2.5.1.29
   Dimethylallyl diphosphate + Isopentenyl diphosphate ⇌ Geranyl diphosphate + diphosphate(3-)  (intracellular)
   Genes: Phum_PHUM379630 or Phum_PHUM424740

9. Geranyl-diphosphate:isopentenyl-diphosphate geranyltrans-transferase (MNXR55607_i), EC 2.5.1.1, 2.5.1.10, 2.5.1.29
   Geranyl diphosphate + Isopentenyl diphosphate ⇌ diphosphate(3-) + Farnesyl diphosphate  (intracellular)
   Genes: Phum_PHUM379630 or Phum_PHUM424740

10. trans,trans-Farnesyl-diphosphate:isopentenyl-diphosphate farnesyltranstransferase (MNXR55435_i), EC 2.5.1.29
   Farnesyl diphosphate + Isopentenyl diphosphate ⇌ diphosphate(3-) + Geranylgeranyl diphosphate  (intracellular)
   Genes: Phum_PHUM424740

11. (2E,6E)-farnesyl-diphosphate:isopentenyl-diphosphate cistransferase (adding 10-55 isopentenyl units) (MNXR59880_i), EC 2.5.1.87
   Farnesyl diphosphate + Isopentenyl diphosphate ⇌ diphosphate(3-) + Dehydrodolichol diphosphate  (intracellular)
   Genes: Phum_PHUM253720

12. (2E,6E)-farnesyl-diphosphate:isopentenyl-diphosphate farnesyltranstransferase (adding 7 isopentenyl units) (MNXR61076_i), EC 2.5.1.91
   H(+) + Farnesyl diphosphate + 7 Isopentenyl diphosphate ⇌ 7 diphosphate(3-) + all-trans-decaprenyl diphosphate  (intracellular)
   Genes: Phum_PHUM260230 or Phum_PHUM287700

13. farnesyl-diphosphate:protein-cysteine farnesyltransferase (MNXR61242_i), EC 2.5.1.58
   Farnesyl diphosphate + Protein-cysteine ⇌ diphosphate(3-) + S-Farnesyl protein  (intracellular)
   Genes: Phum_PHUM420660 or Phum_PHUM459460

14. CAAX protease (MNXR61243_i), EC 3.4.22.-, 3.4.24.84
   H2O + S-Farnesyl protein ⇌ a peptide + Protein C-terminal S-farnesyl-L-cysteine  (intracellular)
   Genes: Phum_PHUM444940 or Phum_PHUM318540

15. S-Adenosyl-L-methionine:protein-C-terminal-S-farnesyl-L-cysteine O-methyltransferase (MNXR36048_i), EC 2.1.1.100
   S-adenosyl-L-homocysteine + Protein C-terminal S-farnesyl-L-cysteine methyl ester ⇌ S-adenosyl-L-methionine + Protein C-terminal S-farnesyl-L-cysteine  (intracellular)
   Genes: Phum_PHUM396510

16. S-(2E,6E)-farnesyl-L-cysteine oxidase (MNXR9266_i), EC 1.8.3.5, 1.8.3.6
   H2O + dioxygen + S-(2E,6E)-farnesyl-L-cysteine ⇌ (2E,6E)-farnesal + hydrogen peroxide + L-cysteine zwitterion  (intracellular)
   Genes: Phum_PHUM389870